Cell wall biosynthesis in Eggerthella lenta 326I6NA
Subsystem of AGORA2 Eggerthella lenta 326I6NA, a genome-scale metabolic model of Eggerthella lenta 326I6NA, version 2.01. It holds 51 reactions and 60 genes.

1. R07384
   CMP + 2 proton + Plasmenylethanolamine <-> 1-Alkenyl-2-acylglycerol + CDP-ethanolamine(1-)  (cytosol)
   Genes: Eggerthella_lenta_326I6NA.CDS.2724 or Eggerthella_lenta_326I6NA.CDS.2724_CDS

2. CDP-glycerol polyglycerophosphate glycerophosphotransferase
   N-Acetyl-beta-D-mannosaminyl-1,4-N-acetyl-D- glucosaminyldiphosphoundecaprenol + 45 CDPglycerol <-> 45 CMP + 45 proton + Prenol-45n teichoic acid  (cytosol)

3. D-alanine-polyphosphoribitol ligase
   45 D-alanine + 45 ATP + Prenol-45n teichoic acid -> 45 AMP + 45 Water + 45 Diphosphate + Prenol-45n teichoic acid-alanine substituted  (cytosol)
   Genes: (Eggerthella_lenta_326I6NA.CDS.1719 or Eggerthella_lenta_326I6NA.CDS.1719_CDS) and (Eggerthella_lenta_326I6NA.CDS.1718 or Eggerthella_lenta_326I6NA.CDS.1718_CDS) and (Eggerthella_lenta_326I6NA.CDS.1717 or Eggerthella_lenta_326I6NA.CDS.1717_CDS) and (Eggerthella_lenta_326I6NA.CDS.1716_CDS or Eggerthella_lenta_326I6NA.CDS.1716)

4. Teichoic acid D-alanine substituted export
   Peptidoglycan polymer (n-1 subunits) + Prenol-45n teichoic acid-alanine substituted <-> glycerol teichoic acid (n=45), linked, D-ala substituted + Undecaprenyl phosphate  (cytosol)
   Genes: (Eggerthella_lenta_326I6NA.CDS.634_CDS or Eggerthella_lenta_326I6NA.CDS.634) and (Eggerthella_lenta_326I6NA.CDS.633_CDS or Eggerthella_lenta_326I6NA.CDS.641 or Eggerthella_lenta_326I6NA.CDS.641_CDS or Eggerthella_lenta_326I6NA.CDS.633)

5. UDP-N-acetylglucosamine:undecaprenylphosphate N-acetylglucosamine -1-phosphate transferase, EC 2.7.8.33
   UDP-N-acetyl-alpha-D-glucosamine(2-) + Undecaprenyl phosphate -> UMP + Undecaprenyl diphospho N-acetyl-glucosamine  (cytosol)
   Genes: Eggerthella_lenta_326I6NA.CDS.636 or Eggerthella_lenta_326I6NA.CDS.636_CDS

6. Minor teichoic acid synthesis (n=30)
   Water + 30 UDP-N-acetyl-D-galactosamine(2-) + 30 UDPglucose <-> minor teichoic acid (acetylgalactosamine glucose phosphate, n=30) + 30 UDP + 30 UMP  (cytosol)

7. teichuronic acid n=45 unlinked GalNAc-GlcA repeated
   45 UDP-N-acetyl-D-galactosamine(2-) + 45 UDP-D-glucuronate <-> 45 proton + teichuronic acid (GlcA + GalNac, 45 repeating unit) + 45 UDP + 45 UMP  (cytosol)
   Genes: unknown genes and (Eggerthella_lenta_326I6NA.CDS.3064_CDS or Eggerthella_lenta_326I6NA.CDS.3064)

8. phospho-N-acetylmuramoyl-pentapeptide-transferase (gamma-glutamate), EC 2.7.8.13
   UDP-N-acetylmuramoyl-L-alanyl-gamma-D-glutamyl-L-lysyl-D-alanyl-D-alanine + Undecaprenyl phosphate -> Undecaprenyl-diphospho-N-acetylmuramoyl-L-alanyl-gamma-D-glutamyl-L-lysyl-D-alanyl-D-alanine + UMP  (cytosol)
   Genes: Eggerthella_lenta_326I6NA.CDS.2724_CDS or Eggerthella_lenta_326I6NA.CDS.2724

9. UDP-N-acetylglucosamine-N-acetylmuramyl-(pentapeptide)pyrophosphoryl-undecaprenol N-acetylglucosamine transferase, EC 2.4.1.227
   Undecaprenyl-diphospho-N-acetylmuramoyl-L-alanyl-gamma-D-glutamyl-L-lysyl-D-alanyl-D-alanine + UDP-N-acetyl-alpha-D-glucosamine(2-) -> proton + Undecaprenyl-diphospho-N-acetylmuramoyl-(N-acetylglucosamine)-L-alanyl-gamma-D-glutamyl-L-lysyl-D-alanyl-D-alanine + UDP  (cytosol)
   Genes: Eggerthella_lenta_326I6NA.CDS.2721_CDS or Eggerthella_lenta_326I6NA.CDS.2721

10. glutamine synthetase (uaaGgla), EC 6.3.1.2
   ATP + Ammonium + Undecaprenyl-diphospho-N-acetylmuramoyl-(N-acetylglucosamine)-L-alanyl-gamma-D-glutamyl-L-lysyl-D-alanyl-D-alanine -> ADP + proton + hydrogenphosphate + Undecaprenyl-diphospho-N-acetylmuramoyl-(N-acetylglucosamine)-L-alanyl-D-isoglutaminyl-L-lysyl-D-alanyl-D-alanine  (cytosol)
   Genes: Eggerthella_lenta_326I6NA.CDS.589 or Eggerthella_lenta_326I6NA.CDS.589_CDS

11. phospho-N-acetylmuramoyl-pentapeptide-transferase (meso-2,6-diaminopimelate), EC 2.7.8.13
   Undecaprenyl phosphate + UDP-N-acetylmuramoyl-L-alanyl-D-glutamyl-meso-2,6-diaminopimeloyl-D-alanyl-D-alanine -> Undecaprenyl-diphospho-N-acetylmuramoyl-L-alanyl-D-glutamyl-meso-2,6-diaminopimeloyl-D-alanyl-D-alanine + UMP  (cytosol)
   Genes: Eggerthella_lenta_326I6NA.CDS.2724 or Eggerthella_lenta_326I6NA.CDS.2724_CDS

12. UDP-N-acetylglucosamine-N-acetylmuramyl-(pentapeptide)pyrophosphoryl-undecaprenol N-acetylglucosamine transferase, EC 2.4.1.227
   UDP-N-acetyl-alpha-D-glucosamine(2-) + Undecaprenyl-diphospho-N-acetylmuramoyl-L-alanyl-D-glutamyl-meso-2,6-diaminopimeloyl-D-alanyl-D-alanine -> proton + Undecaprenyl-diphospho-N-acetylmuramoyl-(N-acetylglucosamine)-L-ala-D-glu-meso-2,6-diaminopimeloyl-D-ala-D-ala + UDP  (cytosol)
   Genes: Eggerthella_lenta_326I6NA.CDS.2721 or Eggerthella_lenta_326I6NA.CDS.2721_CDS

13. glutamine synthetase (uaagmda), EC 6.3.1.2
   ATP + Ammonium + Undecaprenyl-diphospho-N-acetylmuramoyl-(N-acetylglucosamine)-L-ala-D-glu-meso-2,6-diaminopimeloyl-D-ala-D-ala -> ADP + proton + hydrogenphosphate + Undecaprenyl-diphospho-N-acetylmuramoyl-(N-acetylglucosamine)-L-alanyl-D-glutaminyl-meso-2,6-diaminopimeloyl-D-alanyl-D-alanine  (cytosol)
   Genes: Eggerthella_lenta_326I6NA.CDS.589_CDS or Eggerthella_lenta_326I6NA.CDS.589

14. Peptidoglycan subunit synthesis
   Peptidoglycan polymer (n-1 subunits) + proton + Undecaprenyl-diphospho-N-acetylmuramoyl-(N-acetylglucosamine)-L-ala-D-glu-meso-2,6-diaminopimeloyl-D-ala-D-ala -> Peptidoglycan polymer (n subunits) + Carbon dioxide + Undecaprenyl diphosphate  (cytosol)
   Genes: Eggerthella_lenta_326I6NA.CDS.3244_CDS or Eggerthella_lenta_326I6NA.CDS.376 or Eggerthella_lenta_326I6NA.CDS.3244 or Eggerthella_lenta_326I6NA.CDS.376_CDS or Eggerthella_lenta_326I6NA.CDS.2227 or Eggerthella_lenta_326I6NA.CDS.2227_CDS

15. undecaprenyl-diphosphatase, EC 3.6.1.27
   Water + Undecaprenyl diphosphate -> proton + hydrogenphosphate + Undecaprenyl phosphate  (cytosol)
   Genes: Eggerthella_lenta_326I6NA.CDS.754_CDS or Eggerthella_lenta_326I6NA.CDS.754

16. Teichoic acid glucose substituted export
   Peptidoglycan polymer (n-1 subunits) + Prenol-45n teichoic acid-glucose substituted <-> glycerol teichoic acid (n=45), linked, glucose substituted + Undecaprenyl phosphate  (cytosol)
   Genes: (Eggerthella_lenta_326I6NA.CDS.633_CDS or Eggerthella_lenta_326I6NA.CDS.641 or Eggerthella_lenta_326I6NA.CDS.641_CDS or Eggerthella_lenta_326I6NA.CDS.633) and (Eggerthella_lenta_326I6NA.CDS.634 or Eggerthella_lenta_326I6NA.CDS.634_CDS)

17. Teichoic acid unsubstituted export
   Peptidoglycan polymer (n-1 subunits) + Prenol-45n teichoic acid <-> glycerol teichoic acid (n=45), linked, unsubstituted + Undecaprenyl phosphate  (cytosol)
   Genes: (Eggerthella_lenta_326I6NA.CDS.634_CDS or Eggerthella_lenta_326I6NA.CDS.634) and (Eggerthella_lenta_326I6NA.CDS.641 or Eggerthella_lenta_326I6NA.CDS.633_CDS or Eggerthella_lenta_326I6NA.CDS.633 or Eggerthella_lenta_326I6NA.CDS.641_CDS)

18. Polyglycerol-phosphate alpha-glucosyltransferase
   Prenol-45n teichoic acid + 45 UDPglucose <-> 45 proton + Prenol-45n teichoic acid-glucose substituted + 45 UDP  (cytosol)

19. Ethanolamine ammonia-lyase, EC 4.3.1.7
   Ethanolamine -> Acetaldehyde + Ammonium  (cytosol)
   Genes: Eggerthella_lenta_326I6NA.CDS.1298 or Eggerthella_lenta_326I6NA.CDS.1298_CDS

20. glucosamine-1-phosphate N-acetyltransferase, EC 2.3.1.157
   Acetyl-CoA + D-Glucosamine 1-phosphate -> N-Acetyl-D-glucosamine 1-phosphate + Coenzyme A + proton  (cytosol)
   Genes: (Eggerthella_lenta_326I6NA.CDS.1115_CDS or Eggerthella_lenta_326I6NA.CDS.1115) and (Eggerthella_lenta_326I6NA.CDS.1115 or Eggerthella_lenta_326I6NA.CDS.1115_CDS)

21. glutamine synthetase (uaaAgld), EC 6.3.1.2
   ATP + Ammonium + Undecaprenyl-diphospho-N-acetylmuramoyl-(N-acetylglucosamine)-L-alanyl-D-glutamyl-L-lysyl-D-alanyl-D-alanine -> ADP + proton + hydrogenphosphate + Undecaprenyl-diphospho-N-acetylmuramoyl-(N-acetylglucosamine)-L-alanyl-D-glutaminyl-L-lysyl-D-alanyl-D-alanine  (cytosol)
   Genes: Eggerthella_lenta_326I6NA.CDS.589 or Eggerthella_lenta_326I6NA.CDS.589_CDS

22. Hexadecanoyl(palmitoyl)-glycerol-3-phosphate O-acyltransferase
   Glycerol 3-phosphate + fa6coa,Iso-C16:0 CoA Isohexadecanoyl-CoA <-> 1-hexadecanoyl-sn-glycerol 3-phosphate + Coenzyme A  (cytosol)
   Genes: (Eggerthella_lenta_326I6NA.CDS.42 or Eggerthella_lenta_326I6NA.CDS.42_CDS) and (Eggerthella_lenta_326I6NA.CDS.69_CDS or Eggerthella_lenta_326I6NA.CDS.69)

23. phosphoglucosamine mutase, EC 5.4.2.10
   D-Glucosamine 1-phosphate <-> D-Glucosamine 6-phosphate  (cytosol)
   Genes: Eggerthella_lenta_326I6NA.CDS.1575_CDS or Eggerthella_lenta_326I6NA.CDS.2639 or Eggerthella_lenta_326I6NA.CDS.1575 or Eggerthella_lenta_326I6NA.CDS.2639_CDS

24. Stearoyl-glycerol-3-phosphate O-acyltransferase
   Glycerol 3-phosphate + Stearoyl-CoA (n-C18:0CoA) -> 1-octadecanoyl-sn-glycerol 3-phosphate + Coenzyme A  (cytosol)
   Genes: (Eggerthella_lenta_326I6NA.CDS.69 or Eggerthella_lenta_326I6NA.CDS.69_CDS) and (Eggerthella_lenta_326I6NA.CDS.42_CDS or Eggerthella_lenta_326I6NA.CDS.42)

25. Tetradecanoyl-CoA(myristoyl)-glycerol-3-phosphate O-acyltransferase
   Glycerol 3-phosphate + Tetradecanoyl-CoA (n-C14:0CoA) <-> 1-tetradecanoyl-sn-glycerol 3-phosphate + Coenzyme A  (cytosol)
   Genes: (Eggerthella_lenta_326I6NA.CDS.42 or Eggerthella_lenta_326I6NA.CDS.42_CDS) and (Eggerthella_lenta_326I6NA.CDS.69_CDS or Eggerthella_lenta_326I6NA.CDS.69)

26. DTDP-4-Dehydrorhamnose 3, 5-Epimerase, EC 5.1.3.13
   dTDP-4-dehydro-6-deoxy-alpha-D-glucose(2-) -> dTDP-4-dehydro-6-deoxy-L-mannose(2-)  (cytosol)
   Genes: Eggerthella_lenta_326I6NA.CDS.644 or Eggerthella_lenta_326I6NA.CDS.644_CDS

27. Myristoyl-lipoteichoic acid synthesis n=24 unlinked D-alanine substituted
   24 D-alanine + 24 ATP + Myristoyllipoteichoic acid (n=24), linked, unsubstituted -> 24 AMP + 24 Water + Myristoyllipoteichoic acid (n=24), linked, D-alanine substituted + 24 Diphosphate  (cytosol)
   Genes: Eggerthella_lenta_326I6NA.CDS.1716_CDS or Eggerthella_lenta_326I6NA.CDS.1716

28. Palmitoyl-lipoteichoic acid synthesis n=24 unlinked D-alanine substituted
   24 D-alanine + 24 ATP + Palmitoyllipoteichoic acid (n=24), linked, unsubstituted -> 24 AMP + 24 Water + Palmitoyllipoteichoic acid (n=24), linked, D-alanine substituted + 24 Diphosphate  (cytosol)
   Genes: Eggerthella_lenta_326I6NA.CDS.1716_CDS or Eggerthella_lenta_326I6NA.CDS.1716

29. Stearoyl-lipoteichoic acid synthesis n=24 unlinked D-alanine substituted
   24 D-alanine + 24 ATP + Stearoyllipoteichoic acid (n=24), linked, unsubstituted -> 24 AMP + 24 Water + 24 Diphosphate + Stearoyllipoteichoic acid (n=24), linked, D-alanine substituted  (cytosol)
   Genes: Eggerthella_lenta_326I6NA.CDS.1716_CDS or Eggerthella_lenta_326I6NA.CDS.1716

30. Anteisopentadecanoyl-lipoteichoic acid synthesis n=24 unlinked D-alanine substituted
   Anteisopentadecanoyllipoteichoic acid (n=24), linked, unsubstituted + 24 D-alanine + 24 ATP -> Anteisopentadecanoyllipoteichoic acid (n=24), linked, D-alanine substituted + 24 AMP + 24 Water + 24 Diphosphate  (cytosol)
   Genes: Eggerthella_lenta_326I6NA.CDS.1716_CDS or Eggerthella_lenta_326I6NA.CDS.1716

31. Anteisoheptadecanoyl-lipoteichoic acid synthesis n=24 unlinked D-alanine substituted
   Anteisoheptadecanoyllipoteichoic acid (n=24), linked, unsubstituted + 24 D-alanine + 24 ATP -> Anteisoheptadecanoyllipoteichoic acid (n=24), linked, D-alanine substituted + 24 AMP + 24 Water + 24 Diphosphate  (cytosol)
   Genes: Eggerthella_lenta_326I6NA.CDS.1716 or Eggerthella_lenta_326I6NA.CDS.1716_CDS

32. Isotetradecanoyl-lipoteichoic acid synthesis n=24 unlinked D-alanine substituted
   24 D-alanine + 24 ATP + Isotetradecanoyllipoteichoic acid (n=24), linked, unsubstituted -> 24 AMP + 24 Water + Isotetradecanoyllipoteichoic acid (n=24), linked, D-alanine substituted + 24 Diphosphate  (cytosol)
   Genes: Eggerthella_lenta_326I6NA.CDS.1716 or Eggerthella_lenta_326I6NA.CDS.1716_CDS

33. Isopentadecanoyl-lipoteichoic acid synthesis n=24 unlinked D-alanine substituted
   24 D-alanine + 24 ATP + Isopentadecanoyllipoteichoic acid (n=24), linked, unsubstituted -> 24 AMP + 24 Water + Isopentadecanoyllipoteichoic acid (n=24), linked, D-alanine substituted + 24 Diphosphate  (cytosol)
   Genes: Eggerthella_lenta_326I6NA.CDS.1716 or Eggerthella_lenta_326I6NA.CDS.1716_CDS

34. Isohexadecanoyl-lipoteichoic acid synthesis n=24 unlinked D-alanine substituted
   24 D-alanine + 24 ATP + Isohexadecanoyllipoteichoic acid (n=24), linked, unsubstituted -> 24 AMP + 24 Water + Isohexadecanoyllipoteichoic acid (n=24), linked, D-alanine substituted + 24 Diphosphate  (cytosol)
   Genes: Eggerthella_lenta_326I6NA.CDS.1716_CDS or Eggerthella_lenta_326I6NA.CDS.1716

35. Isoheptadecanoyl-lipoteichoic acid synthesis n=24 unlinked D-alanine substituted
   24 D-alanine + 24 ATP + Isoheptadecanoyllipoteichoic acid (n=24), linked, unsubstituted -> 24 AMP + 24 Water + Isoheptadecanoyllipoteichoic acid (n=24), linked, D-alanine substituted + 24 Diphosphate  (cytosol)
   Genes: Eggerthella_lenta_326I6NA.CDS.1716_CDS or Eggerthella_lenta_326I6NA.CDS.1716

36. myristoyl-lipoteichoic acid synthesis (n=24), linked, N-acetylglucosamine substituted, EC 2.7.8.-
   Myristoyllipoteichoic acid (n=24), linked, unsubstituted + 24 UDP-N-acetyl-alpha-D-glucosamine(2-) <-> 24 proton + Myristoyllipoteichoic acid (n=24), linked, N-acetyl-D-glucosamine + 24 UDP  (cytosol)
   Genes: Eggerthella_lenta_326I6NA.CDS.636_CDS or Eggerthella_lenta_326I6NA.CDS.636

37. palmitoyl-lipoteichoic acid synthesis (n=24), linked, N-acetylglucosamine substituted, EC 2.7.8.-
   Palmitoyllipoteichoic acid (n=24), linked, unsubstituted + 24 UDP-N-acetyl-alpha-D-glucosamine(2-) <-> 24 proton + Palmitoyllipoteichoic acid (n=24), linked, N-acetyl-D-glucosamine + 24 UDP  (cytosol)
   Genes: Eggerthella_lenta_326I6NA.CDS.636 or Eggerthella_lenta_326I6NA.CDS.636_CDS

38. stearoyl-lipoteichoic acid synthesis (n=24), linked, N-acetylglucosamine substituted, EC 2.7.8.-
   Stearoyllipoteichoic acid (n=24), linked, unsubstituted + 24 UDP-N-acetyl-alpha-D-glucosamine(2-) <-> 24 proton + Stearoyllipoteichoic acid (n=24), linked, N-acetyl-D-glucosamine + 24 UDP  (cytosol)
   Genes: Eggerthella_lenta_326I6NA.CDS.636 or Eggerthella_lenta_326I6NA.CDS.636_CDS

39. anteisopentadecanoyl-lipoteichoic acid synthesis (n=24), linked, N-acetylglucosamine substituted, EC 2.7.8.-
   Anteisopentadecanoyllipoteichoic acid (n=24), linked, unsubstituted + 24 UDP-N-acetyl-alpha-D-glucosamine(2-) <-> Anteisopentadecanoyllipoteichoic acid (n=24), linked, N-acetyl-D-glucosamine + 24 proton + 24 UDP  (cytosol)
   Genes: Eggerthella_lenta_326I6NA.CDS.636 or Eggerthella_lenta_326I6NA.CDS.636_CDS

40. anteisoheptadecanoyl-lipoteichoic acid synthesis (n=24), linked, N-acetylglucosamine substituted, EC 2.7.8.-
   Anteisoheptadecanoyllipoteichoic acid (n=24), linked, unsubstituted + 24 UDP-N-acetyl-alpha-D-glucosamine(2-) <-> Anteisoheptadecanoyllipoteichoic acid (n=24), linked, N-acetyl-D-glucosamine + 24 proton + 24 UDP  (cytosol)
   Genes: Eggerthella_lenta_326I6NA.CDS.636_CDS or Eggerthella_lenta_326I6NA.CDS.636

41. isotetradecanoyl-lipoteichoic acid synthesis (n=24), linked, N-acetylglucosamine substituted, EC 2.7.8.-
   Isotetradecanoyllipoteichoic acid (n=24), linked, unsubstituted + 24 UDP-N-acetyl-alpha-D-glucosamine(2-) <-> 24 proton + Isotetradecanoyllipoteichoic acid (n=24), linked, N-acetyl-D-glucosamine + 24 UDP  (cytosol)
   Genes: Eggerthella_lenta_326I6NA.CDS.636 or Eggerthella_lenta_326I6NA.CDS.636_CDS

42. isopentadecanoyl-lipoteichoic acid synthesis (n=24), linked, N-acetylglucosamine substituted, EC 2.7.8.-
   Isopentadecanoyllipoteichoic acid (n=24), linked, unsubstituted + 24 UDP-N-acetyl-alpha-D-glucosamine(2-) <-> 24 proton + Isopentadecanoyllipoteichoic acid (n=24), linked, N-acetyl-D-glucosamine + 24 UDP  (cytosol)
   Genes: Eggerthella_lenta_326I6NA.CDS.636_CDS or Eggerthella_lenta_326I6NA.CDS.636

43. isohexadecanoyl-lipoteichoic acid synthesis (n=24), linked, N-acetylglucosamine substituted, EC 2.7.8.-
   Isohexadecanoyllipoteichoic acid (n=24), linked, unsubstituted + 24 UDP-N-acetyl-alpha-D-glucosamine(2-) <-> 24 proton + Isohexadecanoyllipoteichoic acid (n=24), linked, N-acetyl-D-glucosamine + 24 UDP  (cytosol)
   Genes: Eggerthella_lenta_326I6NA.CDS.636_CDS or Eggerthella_lenta_326I6NA.CDS.636

44. isoheptadecanoyl-lipoteichoic acid synthesis (n=24), linked, N-acetylglucosamine substituted, EC 2.7.8.-
   Isoheptadecanoyllipoteichoic acid (n=24), linked, unsubstituted + 24 UDP-N-acetyl-alpha-D-glucosamine(2-) <-> 24 proton + Isoheptadecanoyllipoteichoic acid (n=24), linked, N-acetyl-D-glucosamine + 24 UDP  (cytosol)
   Genes: Eggerthella_lenta_326I6NA.CDS.636_CDS or Eggerthella_lenta_326I6NA.CDS.636

45. UDP-N-acetylenolpyruvoylglucosamine reductase, EC 1.1.1.158
   proton + Nicotinamide adenine dinucleotide phosphate - reduced + UDP-N-acetyl-3-O-(1-carboxyvinyl)-D-glucosamine -> Nicotinamide adenine dinucleotide phosphate + UDP-N-acetylmuramate  (cytosol)
   Genes: Eggerthella_lenta_326I6NA.CDS.2719 or Eggerthella_lenta_326I6NA.CDS.2719_CDS or Eggerthella_lenta_326I6NA.CDS.146 or Eggerthella_lenta_326I6NA.CDS.146_CDS

46. UDP-N-acetylmuramoyl-L-alanine synthetase, EC 6.3.2.8
   L-alanine + ATP + UDP-N-acetylmuramate -> ADP + proton + hydrogenphosphate + UDP-N-acetylmuramoyl-L-alanine  (cytosol)
   Genes: Eggerthella_lenta_326I6NA.CDS.2720 or Eggerthella_lenta_326I6NA.CDS.2720_CDS

47. UDP-N-acetylmuramoyl-L-alanyl-D-glutamate synthetase, EC 6.3.2.9
   ATP + D-Glutamate + UDP-N-acetylmuramoyl-L-alanine -> ADP + proton + hydrogenphosphate + UDP-N-acetylmuramoyl-L-alanyl-D-glutamate  (cytosol)
   Genes: Eggerthella_lenta_326I6NA.CDS.2723 or Eggerthella_lenta_326I6NA.CDS.2723_CDS

48. UDP-N-acetylmuramoyl-L-alanyl-D-glutamate:L-lysine ligase
   ATP + L-lysine + UDP-N-acetylmuramoyl-L-alanyl-D-glutamate <-> ADP + proton + hydrogenphosphate + UDP-N-acetylmuramoyl-L-alanyl-alpha-D-glutamyl-L-lysine  (cytosol)
   Genes: Eggerthella_lenta_326I6NA.CDS.1754 or Eggerthella_lenta_326I6NA.CDS.1754_CDS

49. UDP-N-acetylmuramoyl-L-alanyl-D-glutamyl-meso-2,6-diaminopimelate synthetase, EC 6.3.2.13
   meso-2,6-Diaminoheptanedioate + ATP + UDP-N-acetylmuramoyl-L-alanyl-D-glutamate -> ADP + proton + hydrogenphosphate + UDP-N-acetylmuramoyl-L-alanyl-D-gamma-glutamyl-meso-2,6-diaminopimelate  (cytosol)
   Genes: Eggerthella_lenta_326I6NA.CDS.2726 or Eggerthella_lenta_326I6NA.CDS.2726_CDS

50. UDP-N-acetylmuramoyl-L-alanyl-D-glutamyl-meso-2,6-diaminopimeloyl-D-alanyl-D-alanine synthetase, EC 6.3.2.15
   D-Alanyl-D-alanine + ATP + UDP-N-acetylmuramoyl-L-alanyl-D-gamma-glutamyl-meso-2,6-diaminopimelate -> ADP + proton + hydrogenphosphate + UDP-N-acetylmuramoyl-L-alanyl-D-glutamyl-meso-2,6-diaminopimeloyl-D-alanyl-D-alanine  (cytosol)

51. Undecaprenyl diphosphate synthase, EC 2.5.1.31
   Farnesyl diphosphate + 8 Isopentenyl diphosphate -> 8 Diphosphate + Undecaprenyl diphosphate  (cytosol)
   Genes: Eggerthella_lenta_326I6NA.CDS.331 or Eggerthella_lenta_326I6NA.CDS.331_CDS

Genes: Eggerthella_lenta_326I6NA.CDS.636, Eggerthella_lenta_326I6NA.CDS.636_CDS, Eggerthella_lenta_326I6NA.CDS.1719, Eggerthella_lenta_326I6NA.CDS.1719_CDS, Eggerthella_lenta_326I6NA.CDS.1718, Eggerthella_lenta_326I6NA.CDS.1718_CDS, Eggerthella_lenta_326I6NA.CDS.1717, Eggerthella_lenta_326I6NA.CDS.1717_CDS, Eggerthella_lenta_326I6NA.CDS.1716_CDS, Eggerthella_lenta_326I6NA.CDS.1716, Eggerthella_lenta_326I6NA.CDS.1754, Eggerthella_lenta_326I6NA.CDS.1754_CDS, Eggerthella_lenta_326I6NA.CDS.2724, Eggerthella_lenta_326I6NA.CDS.2724_CDS, Eggerthella_lenta_326I6NA.CDS.1298, Eggerthella_lenta_326I6NA.CDS.1298_CDS, Eggerthella_lenta_326I6NA.CDS.1115_CDS, Eggerthella_lenta_326I6NA.CDS.1115, Eggerthella_lenta_326I6NA.CDS.589, Eggerthella_lenta_326I6NA.CDS.589_CDS, Eggerthella_lenta_326I6NA.CDS.42, Eggerthella_lenta_326I6NA.CDS.42_CDS, Eggerthella_lenta_326I6NA.CDS.69_CDS, Eggerthella_lenta_326I6NA.CDS.69, Eggerthella_lenta_326I6NA.CDS.3244_CDS, Eggerthella_lenta_326I6NA.CDS.376, Eggerthella_lenta_326I6NA.CDS.3244, Eggerthella_lenta_326I6NA.CDS.376_CDS, Eggerthella_lenta_326I6NA.CDS.2227, Eggerthella_lenta_326I6NA.CDS.2227_CDS, Eggerthella_lenta_326I6NA.CDS.1575_CDS, Eggerthella_lenta_326I6NA.CDS.2639, Eggerthella_lenta_326I6NA.CDS.1575, Eggerthella_lenta_326I6NA.CDS.2639_CDS, Eggerthella_lenta_326I6NA.CDS.644, Eggerthella_lenta_326I6NA.CDS.644_CDS, Eggerthella_lenta_326I6NA.CDS.634_CDS, Eggerthella_lenta_326I6NA.CDS.634, Eggerthella_lenta_326I6NA.CDS.633_CDS, Eggerthella_lenta_326I6NA.CDS.641, Eggerthella_lenta_326I6NA.CDS.641_CDS, Eggerthella_lenta_326I6NA.CDS.633, Eggerthella_lenta_326I6NA.CDS.3064_CDS, Eggerthella_lenta_326I6NA.CDS.3064, Eggerthella_lenta_326I6NA.CDS.2726, Eggerthella_lenta_326I6NA.CDS.2726_CDS, Eggerthella_lenta_326I6NA.CDS.2721_CDS, Eggerthella_lenta_326I6NA.CDS.2721, Eggerthella_lenta_326I6NA.CDS.2723, Eggerthella_lenta_326I6NA.CDS.2723_CDS, Eggerthella_lenta_326I6NA.CDS.2720, Eggerthella_lenta_326I6NA.CDS.2720_CDS, Eggerthella_lenta_326I6NA.CDS.2719, Eggerthella_lenta_326I6NA.CDS.2719_CDS, Eggerthella_lenta_326I6NA.CDS.146, Eggerthella_lenta_326I6NA.CDS.146_CDS, Eggerthella_lenta_326I6NA.CDS.754_CDS, Eggerthella_lenta_326I6NA.CDS.754, Eggerthella_lenta_326I6NA.CDS.331, Eggerthella_lenta_326I6NA.CDS.331_CDS